Predicted complex CDC6-METAP1-SAMD1-UBA52
Organism: Homo sapiens
Complex Portal accession: CPX-13739

Components:
1. METAP1 (Methionine aminopeptidase 1, UniProt P53582)
2. UBA52 (Ubiquitin-ribosomal protein eL40 fusion protein, UniProt P62987)
3. SAMD1 (Sterile alpha motif domain-containing protein 1, UniProt Q6SPF0)
4. CDC6 (DNA replication factor CDC6, UniProt Q99741)

hu.MAP: huMAP3_14305.1
Evidence: machine learning method evidence used in automatic assertion (ECO:0008004)